2714353.3 (emmamglass/ProbioticsAndWomensHealth): Valine, leucine and isoleucine biosynthesis
Organism: Vescimonas fastidiosa
3 reactions and 1 gene.
The model file names no subsystems; reactions are grouped by the subsystem or pathway that their identifiers have in BiGG, VMH, KEGG or MetaCyc, so a group may be only a fragment of its pathway.
Identifiers like cmiu:B1H56_08520 are KEGG genes, often of other species, which seem to stand in for this genome's matching genes.

1. Dihydroxy-Acid Dehydratase (rxn27818_c), EC 4.2.1.9
   2,3-Dihydroxy-3-methylvalerate -> H2O + 3MOP  (cytosol)
   Genes: cmiu:B1H56_08520

2. (R)-2,3-Dihydroxy-3-methylbutanoate hydro-lyase (rxn35527_c), EC 4.2.1.9
   (2R)-2,3-dihydroxy-3-methylbutanoate -> H2O + 3-Methyl-2-oxobutanoate  (cytosol)
   Genes: cmiu:B1H56_08520

3. Pyruvate:2-Oxobutanoate Acetaldehydetransferase (Decarboxylating) (rxn08043_c), EC 2.2.1.6
   Pyruvate + H+ + 2-Oxobutyrate <-> 2-Aceto-2-hydroxybutanoate + CO2  (cytosol)